One subsystem of EMBL GEMs Desulfonatronovibrio magnus AHT22, a genome-scale metabolic model of Desulfonatronovibrio magnus AHT22: 10 reactions and 4 genes.
The model file names no subsystems; reactions are grouped by the subsystem or pathway that their identifiers have in BiGG, VMH, KEGG or MetaCyc, so a group may be only a fragment of its pathway.

reaction | equation | compartment | EC | gene rule | PMID
N-Acetylneuraminate pyruvate-lyase | N-Acetyl-D-mannosamine + H2O + Phosphoenolpyruvate -> N-Acetylneuraminate + Phosphate | cytosol | 2.5.1.56 | WP_045212421.1 | -
Murein D,D-carboxypeptidase (murein5p3p) (periplasm) | H2O + Two linked disacharide pentapeptide and tripeptide murein units (uncrosslinked, middle of chain) -> D-Alanine + Two linked disacharide tetrapeptide and tripeptide murein units (uncrosslinked, middle of chain) | periplasm | 3.4.16.4 | - | -
Murein polymerizing transglycosylase | 2 Undecaprenyl-diphospho-N-acetylmuramoyl-(N-acetylglucosamine)-L-ala-D-glu-meso-2,6-diaminopimeloyl-D-ala-D-ala [cytosol] -> 2 H+ [cytosol] + 2 Undecaprenyl diphosphate [cytosol] + Two linked disacharide pentapeptide murein units (uncrosslinked, middle of chain) [periplasm] | several | - | WP_045211586.1 or WP_045215161.1 | -
Murein crosslinking transpeptidase 1A:(A2pm->D-ala) (periplasm) | Two linked disacharide pentapeptide murein units (uncrosslinked, middle of chain) -> D-Alanine + Two disacharide linked murein units, pentapeptide crosslinked tetrapeptide (A2pm->D-ala) (middle of chain) | periplasm | - | WP_045212540.1 | -
Murein D,D-carboxypeptidase (murein5px4p) (periplasm) | H2O + Two disacharide linked murein units, pentapeptide crosslinked tetrapeptide (A2pm->D-ala) (middle of chain) -> D-Alanine + Two disacharide linked murein units, tetrapeptide corsslinked tetrapeptide (A2pm->D-ala) (middle of chain) | periplasm | 3.4.16.4 | - | -
Murein crosslinking transpeptidase 1B:(A2pm->A2pm) (periplasm) | Two linked disacharide pentapeptide murein units (uncrosslinked, middle of chain) -> D-Alanyl-D-alanine + Two disacharide linked murein units, pentapeptide corsslinked tripeptide (A2pm->A2pm) (middle of chain) | periplasm | - | WP_045212540.1 | -
Murein L,D-carboxypeptidase (murein5px3p) (periplasm) | H2O + Two disacharide linked murein units, pentapeptide corsslinked tripeptide (A2pm->A2pm) (middle of chain) -> D-Alanyl-D-alanine + Two disacharide linked murein units, tripeptide crosslinked tripeptide (A2pm->A2pm) (middle of chain) | periplasm | 3.4.17.13 | - | -
Murein polymerizing transglycosylase 2 (three linked units) | Undecaprenyl-diphospho-N-acetylmuramoyl-(N-acetylglucosamine)-L-ala-D-glu-meso-2,6-diaminopimeloyl-D-ala-D-ala [cytosol] + Two linked disacharide pentapeptide murein units (uncrosslinked, middle of chain) [periplasm] -> H+ [cytosol] + Undecaprenyl diphosphate [cytosol] + Three linked disacharide pentapeptide murein units (uncrosslinked, middle of chain) [periplasm] | several | - | - | -
Murein crosslinking transpeptidase 1A:(A2pm->D-ala) (periplasm) | Three linked disacharide pentapeptide murein units (uncrosslinked, middle of chain) -> 2 D-Alanine + Three disacharide linked murein units (pentapeptide crosslinked tetrapeptide (A2pm->D-ala) tetrapeptide corsslinked tetrapeptide (A2pm->D-ala)) (middle of chain) | periplasm | - | WP_045212540.1 | -
Murein D,D-carboxypeptidase (murein5px4px4p) (periplasm) | H2O + Three disacharide linked murein units (pentapeptide crosslinked tetrapeptide (A2pm->D-ala) tetrapeptide corsslinked tetrapeptide (A2pm->D-ala)) (middle of chain) -> D-Alanine + Three disacharide linked murein units (tetrapeptide crosslinked tetrapeptide (A2pm->D-ala) & tetrapeptide corsslinked tetrapeptide (A2pm->D-ala)) (middle of chain) | periplasm | 3.4.16.4 | - | -

Genes: WP_045212421.1, WP_045212540.1, WP_045211586.1, WP_045215161.1

Subsystem: Murein Biosynthesis